Cellular respiration > oxidative phosphorylation > ATP synthase complex > assembly > chaperone (ATP10)
Glycine max, MapMan bin assignment (MapMan store resource 533)

Identifier: 2.4.6.3.1
Parent bin: Cellular respiration > oxidative phosphorylation > ATP synthase complex > assembly

Genes assigned to this bin (1):
- LOC100793428 (uncharacterized LOC100793428)
